# Protein biosynthesis > organelle translation machineries > translation initiation > IF-1 initiation factor

Organism: Galdieria sulphuraria
Source: MapMan bin assignment (Mercator4 X4, Ensembl Plants 39)

Genes assigned to this bin (1):
- Gasu_25250 (translation initiation factor IF-1)

Identifier: 17.6.3.2
Parent bin: Protein biosynthesis > organelle translation machineries > translation initiation
